Cysteine and methionine metabolism - Candidatus Endoriftia persephonae
KEGG pathway eps00270
Organism: Candidatus Endoriftia persephonae (Prokaryotes > Bacteria > other Gammaproteobacteria > Endoriftia)
Projected from a reference pathway through KEGG orthologs, so not all of it need apply to this organism.
Class: Metabolism > Amino acid metabolism

Cysteine and methionine are sulfur-containing amino acids. Cysteine is synthesized from serine through different pathways in different organism groups. In bacteria and plants, cysteine is converted from serine (via acetylserine) by transfer of hydrogen sulfide. In animals, methionine-derived homocysteine is used as sulfur source and its condensation product with serine (cystathionine) is converted to cysteine. Cysteine is metabolized to pyruvate in multiple routes. Methionine is an essential amino acid, which animals cannot synthesize. In bacteria and plants, methionine is synthesized from aspartate. S-Adenosylmethionine (SAM), synthesized from methionine and ATP, is a methyl group donor in many important transfer reactions including DNA methylation for regulation of gene expression. SAM may also be used to regenerate methionine in the methionine salvage pathway.

## Methionine biosynthesis, aspartate => homoserine => methionine (module M00017, partly present)
1) L-Aspartate => 4-Phospho-L-aspartate. ATP + L-Aspartate <=> ADP + 4-Phospho-L-aspartate (R00480, EC 2.7.2.4). Catalysed by aspartate kinase: L0Y14_02885.
2) 4-Phospho-L-aspartate => L-Aspartate 4-semialdehyde. L-Aspartate 4-semialdehyde + Orthophosphate + NADP+ <=> 4-Phospho-L-aspartate + NADPH + H+ (R02291, EC 1.2.1.11). Catalysed by aspartate-semialdehyde dehydrogenase: L0Y14_10380, asd (L0Y14_10385).
3) L-Aspartate 4-semialdehyde <=> L-Homoserine. L-Homoserine + NAD+ <=> L-Aspartate 4-semialdehyde + NADH + H+ (R01773, EC 1.1.1.3). Catalysed by homoserine dehydrogenase: L0Y14_04765. Alternatively: L-Homoserine + NADP+ <=> L-Aspartate 4-semialdehyde + NADPH + H+ (R01775, EC 1.1.1.3). Catalysed by homoserine dehydrogenase: L0Y14_04765.
4) L-Homoserine <=> O-Succinyl-L-homoserine. Succinyl-CoA + L-Homoserine <=> CoA + O-Succinyl-L-homoserine (R01777, EC 2.3.1.46). Catalysed by homoserine O-succinyltransferase/O-acetyltransferase: L0Y14_08310.
5) O-Succinyl-L-homoserine => L-Cystathionine. Reaction R03260. No gene is listed for this step.
6) From the product of step 3: L-Homoserine => O-Phospho-L-homoserine. Reaction R01771. No gene is listed for this step.
7) O-Phospho-L-homoserine => L-Cystathionine. Reaction R13363. No gene is listed for this step.
8) L-Cystathionine => L-Homocysteine. Reaction R01286. No gene is listed for this step.
9) L-Homocysteine => L-Methionine. 5-Methyltetrahydrofolate + L-Homocysteine <=> Tetrahydrofolate + L-Methionine (R00946, EC 2.1.1.13). Catalysed by 5-methyltetrahydrofolate--homocysteine methyltransferase: metH (L0Y14_00750).

## Methionine degradation (module M00035, partly present)
1) L-Methionine => S-Adenosyl-L-methionine. Orthophosphate + Diphosphate + S-Adenosyl-L-methionine <=> ATP + L-Methionine + H2O (R00177, EC 2.5.1.6). Catalysed by S-adenosylmethionine synthetase: L0Y14_07620, metK (L0Y14_12955).
2) S-Adenosyl-L-methionine => S-Adenosyl-L-homocysteine. S-Adenosyl-L-methionine + DNA cytosine <=> S-Adenosyl-L-homocysteine + 5-Methylcytosine in DNA (R04858, EC 2.1.1.37). Catalysed by DNA (cytosine-5)-methyltransferase 1: L0Y14_09530.
3) S-Adenosyl-L-homocysteine => L-Homocysteine. S-Adenosyl-L-homocysteine + H2O <=> Adenosine + L-Homocysteine (R00192, EC 3.13.2.1). Catalysed by adenosylhomocysteinase: ahcY (L0Y14_07650), ahcY (L0Y14_12960).
4) L-Serine + L-Homocysteine => L-Cystathionine. Reaction R01290. No gene is listed for this step.

## Further reactions
- S-Adenosyl-L-methionine => S-Adenosylmethioninamine. S-Adenosyl-L-methionine + H+ <=> S-Adenosylmethioninamine + CO2 (R00178, EC 4.1.1.50). Catalysed by S-adenosylmethionine decarboxylase: speD (L0Y14_01175).
- S-Adenosylmethioninamine => 5'-Methylthioadenosine. S-Adenosylmethioninamine + Putrescine <=> 5'-Methylthioadenosine + Spermidine (R01920, EC 2.5.1.16). Catalysed by spermidine synthase: speE (L0Y14_00420).
- 5'-Methylthioadenosine => S-Methyl-5-thio-D-ribose 1-phosphate. 5'-Methylthioadenosine + Orthophosphate <=> Adenine + S-Methyl-5-thio-D-ribose 1-phosphate (R01402, EC 2.4.2.28). Catalysed by purine-nucleoside/S-methyl-5'-thioadenosine phosphorylase / adenosine deaminase: pgeF (L0Y14_14155).
- S-Methyl-5-thio-D-ribose 1-phosphate <=> S-Methyl-5-thio-D-ribulose 1-phosphate (R04420, EC 5.3.1.23). Catalysed by methylthioribose-1-phosphate isomerase: mtnA (L0Y14_06710).
- S-Methyl-5-thio-D-ribulose 1-phosphate => 2,3-Diketo-5-methylthiopentyl-1-phosphate. S-Methyl-5-thio-D-ribulose 1-phosphate <=> 2,3-Diketo-5-methylthiopentyl-1-phosphate + H2O (R07392, EC 4.2.1.109). Catalysed by methylthioribulose-1-phosphate dehydratase: L0Y14_00160.
- L-Serine <=> O-Acetyl-L-serine. L-Serine + Acetyl-CoA <=> O-Acetyl-L-serine + CoA (R00586, EC 2.3.1.30). Catalysed by serine O-acetyltransferase: cysE (L0Y14_04420).
- 5'-Methylthioadenosine => 5'-S-Methyl-5'-thioinosine. 5'-Methylthioadenosine + H2O <=> 5'-S-Methyl-5'-thioinosine + Ammonia (R09660, EC 3.5.4.31). Catalysed by 5-methylthioadenosine/S-adenosylhomocysteine deaminase: L0Y14_06705.
- 5'-S-Methyl-5'-thioinosine => S-Methyl-5-thio-D-ribose 1-phosphate. 5'-S-Methyl-5'-thioinosine + Orthophosphate <=> Hypoxanthine + S-Methyl-5-thio-D-ribose 1-phosphate (R09668, EC 2.4.2.44). Catalysed by 5'-methylthioinosine phosphorylase: L0Y14_07940.
- S-Inosyl-L-homocysteine => S-Adenosyl-L-homocysteine. S-Adenosyl-L-homocysteine + H2O <=> S-Inosyl-L-homocysteine + Ammonia (R00193, EC 3.5.4.28). Catalysed by 5-methylthioadenosine/S-adenosylhomocysteine deaminase: L0Y14_06705.
- L-Homoserine => O-Acetyl-L-homoserine. Acetyl-CoA + L-Homoserine <=> CoA + O-Acetyl-L-homoserine (R01776, EC 2.3.1.31). Catalysed by homoserine O-succinyltransferase/O-acetyltransferase: L0Y14_08310.
- 2-Oxobutanoate <=> (S)-2-Aminobutanoate. (S)-2-Aminobutanoate + 2-Oxoglutarate <=> 2-Oxobutanoate + L-Glutamate (R10991, EC 2.6.1.42). Catalysed by branched-chain amino acid aminotransferase: L0Y14_01540.
- (S)-2-Aminobutanoate => gamma-L-Glutamyl-L-2-aminobutyrate. ATP + L-Glutamate + (S)-2-Aminobutanoate <=> ADP + Orthophosphate + gamma-L-Glutamyl-L-2-aminobutyrate (R10993, EC 6.3.2.2). Catalysed by glutamate---cysteine ligase: gshA (L0Y14_10175).
- gamma-L-Glutamyl-L-2-aminobutyrate => Ophthalmate. ATP + gamma-L-Glutamyl-L-2-aminobutyrate + Glycine <=> ADP + Orthophosphate + Ophthalmate (R10994, EC 6.3.2.3). Catalysed by glutathione synthase: gshB (L0Y14_03070).
- O-Succinyl-L-homoserine => L-Homocysteine. O-Succinyl-L-homoserine + Hydrogen sulfide <=> L-Homocysteine + Succinate (R01288, EC 2.5.1.-). Catalysed by O-succinylhomoserine sulfhydrylase: L0Y14_10170.
- 3-Sulfino-L-alanine => 3-Sulfinylpyruvate. 3-Sulfino-L-alanine + 2-Oxoglutarate <=> 3-Sulfinylpyruvate + L-Glutamate (R02619, EC 2.6.1.1). Catalysed by aspartate aminotransferase: L0Y14_06000.
- Mercaptopyruvate => Pyruvate. Mercaptopyruvate + Thioredoxin <=> Hydrogen sulfide + Pyruvate + Thioredoxin disulfide (R03105, EC 2.8.1.2). Catalysed by thiosulfate/3-mercaptopyruvate sulfurtransferase: L0Y14_12840, L0Y14_14375, L0Y14_16100.
- L-Cysteine <=> Mercaptopyruvate. L-Cysteine + 2-Oxoglutarate <=> Mercaptopyruvate + Glutamate (R00896, EC 2.6.1.1). Catalysed by aspartate aminotransferase: L0Y14_06000.
- L-Cysteate <=> 3-Sulfopyruvate. L-Cysteate + 2-Oxoglutarate <=> 3-Sulfopyruvate + L-Glutamate (R02433, EC 2.6.1.1). Catalysed by aspartate aminotransferase: L0Y14_06000.
- O-Phospho-L-serine <=> 3-Phosphonooxypyruvate. O-Phospho-L-serine + 2-Oxoglutarate <=> 3-Phosphonooxypyruvate + L-Glutamate (R04173, EC 2.6.1.52). Catalysed by phosphoserine aminotransferase: serC (L0Y14_06720).
- 3-Phosphonooxypyruvate <=> 3-Phospho-D-glycerate. 3-Phospho-D-glycerate + NAD+ <=> 3-Phosphonooxypyruvate + NADH + H+ (R01513, EC 1.1.1.95). Catalysed by D-3-phosphoglycerate dehydrogenase / 2-oxoglutarate reductase: L0Y14_06725.
- O-Acetyl-L-serine => S-Sulfo-L-cysteine. O-Acetyl-L-serine + Thiosulfate <=> S-Sulfo-L-cysteine + Acetate (R03132, EC 2.5.1.144). Catalysed by S-sulfo-L-cysteine synthase (O-acetyl-L-serine-dependent): cysM (L0Y14_08010).
- (2R)-3-Sulfolactate <=> 3-Sulfopyruvate. (2R)-3-Sulfolactate + NAD+ <=> 3-Sulfopyruvate + NADH + H+ (R07136, EC 1.1.1.37). Catalysed by malate dehydrogenase: L0Y14_12030, mdh (L0Y14_16015), mdh (L0Y14_16020).

## Compounds on the reference map, across all species
S-Adenosyl-L-methionine; S-Adenosyl-L-homocysteine; Pyruvate; L-Alanine; L-Aspartate; Glutathione; Sulfate; L-Serine; L-Methionine; Sulfite; L-Cysteine; 2-Oxobutanoate; L-Homocysteine; 5'-Methylthioadenosine; 3-Phospho-D-glycerate; L-Homoserine; Hydrogen sulfide; Methanethiol; L-Aspartate 4-semialdehyde; L-Cystine; L-Cysteate; 3-Sulfino-L-alanine; D-Cysteine; Mercaptopyruvate; O-Acetyl-L-serine; O-Phospho-L-serine; O-Acetyl-L-homoserine; O-Phospho-L-homoserine; O-Succinyl-L-homoserine; S-Adenosylmethioninamine; 4-Methylthio-2-oxobutanoic acid; 1-Aminocyclopropane-1-carboxylate; L-Homocystine; Thiocysteine; Dehydroalanine; L-Cystathionine; (S)-2-Aminobutanoate; L-Methionine S-oxide; 4-Phospho-L-aspartate; 5-Methylthio-D-ribose; N-Formylmethionine; 3-Phosphonooxypyruvate; S-Inosyl-L-homocysteine; S-Ribosyl-L-homocysteine; S-Methyl-5-thio-D-ribose 1-phosphate; S-Methyl-5-thio-D-ribulose 1-phosphate; Nicotianamine; Aminoacyl-L-methionine; S-Glutathionyl-L-cysteine; 3-Sulfinylpyruvate; 3-Sulfopyruvate; 3-Mercaptolactate; S-Sulfo-L-cysteine; Ethylene; 3-(Methylthio)propanoate; Sulfur dioxide; 1-Deoxy-D-xylulose 5-phosphate; HSO3-; (S)-3-Sulfolactate; (2R)-3-Sulfolactate; 1,2-Dihydroxy-5-(methylthio)pent-1-en-3-one; 2,3-Diketo-5-methylthiopentyl-1-phosphate; 2-Hydroxy-3-keto-5-methylthiopentenyl-1-phosphate; N-Acyl-L-homoserine lactone; 5'-S-Methyl-5'-thioinosine; gamma-L-Glutamyl-L-2-aminobutyrate; Ophthalmate; S-Methyl-1-thio-D-xylulose 5-phosphate

## Related pathways
- Glycolysis / Gluconeogenesis; Alanine, aspartate and glutamate metabolism; Glycine, serine and threonine metabolism; Valine, leucine and isoleucine biosynthesis; Taurine and hypotaurine metabolism; Glutathione metabolism; Pyruvate metabolism; Propanoate metabolism; Pantothenate and CoA biosynthesis; Terpenoid backbone biosynthesis; Sulfur metabolism
